SSBP2: predicted functional interactions
Reactome functional interaction network. Organism: Homo sapiens.

SSBP2 has a predicted functional interaction (classifier score) with ISL1 (0.91), ISL2 (0.93), LDB1 (0.95), LDB2 (0.93), LHX2 (0.93), LMO1 (0.93), LMO3 (0.93), LMO4 (0.91), LMX1B (0.91), PYGO1 (0.91), SSBP3 (0.98), SSBP4 (0.92), TAL1 (0.91).